Organism: Oryzihumus leptocrescens. Proteins placed by automatic annotation (unreviewed entries).

Member: apolipoprotein N-acyltransferase (EC 2.3.1.269). Genes: lnt (FB474_1715, A0A542ZIZ8)
  N-terminal S-1,2-diacyl-sn-glyceryl-L-cysteinyl-[lipoprotein] + a glycerophospholipid = N-acyl-S-1,2-diacyl-sn-glyceryl-L-cysteinyl-[lipoprotein] + a 2-acyl-sn-glycero-3-phospholipid + H(+) [RHEA:48228]

Pathway: lipoprotein biosynthesis (N-acyl transfer) (protein modification) in Oryzihumus leptocrescens.
